Organism: Salmonella enterica subsp. enterica serovar Typhimurium str. 14028S. Proteins placed by automatic annotation (unreviewed entries).

Member: fructose-bisphosphatase (EC 3.1.3.11). Genes: fbp (STM14_5302, A0A0F6BAT5)
  beta-D-fructose 1,6-bisphosphate + H2O = beta-D-fructose 6-phosphate + phosphate [RHEA:11064]
Member: pyruvate, water dikinase (EC 2.7.9.2). Genes: pps (STM14_1639, A0A0F6B0U0)
  pyruvate + ATP + H2O = phosphoenolpyruvate + AMP + phosphate + 2 H(+) [RHEA:11364]
Member: glucose-6-phosphate isomerase (EC 5.3.1.9). Genes: pgi (STM14_5075, A0A0F6BA62)
  alpha-D-glucose 6-phosphate = beta-D-fructose 6-phosphate [RHEA:11816]
Member: triose-phosphate isomerase (EC 5.3.1.1). Genes: tpiA (STM14_4906, A0A0F6B9R1)
  D-glyceraldehyde 3-phosphate = dihydroxyacetone phosphate [RHEA:18585]
Member: phosphoenolpyruvate carboxykinase (ATP) (EC 4.1.1.49). Genes: pckA (STM14_4215, A0A0F6B7V7)
  oxaloacetate + ATP = phosphoenolpyruvate + ADP + CO2 [RHEA:18617]

Pathway: gluconeogenesis (carbohydrate biosynthesis) in Salmonella enterica subsp. enterica serovar Typhimurium str. 14028S.
